Tricarboxylic acid cycle in Hydrocarboniphaga effusa AP103

Class: Carbohydrate metabolism. Proteins placed by automatic annotation (unreviewed entries).

Sub-pathway: isocitrate from oxaloacetate
Step 1 of 2: citrate synthase (unknown stereospecificity) (EC 2.3.3.16); citrate (Si)-synthase (EC 2.3.3.1). Genes: WQQ_16940 (I7ZIJ5)
  oxaloacetate + acetyl-CoA + H2O = citrate + CoA + H(+) [RHEA:16845]
Step 1 of 2: citrate synthase (unknown stereospecificity) (EC 2.3.3.16); citrate (Si)-synthase (EC 2.3.3.1); 2-methylcitrate synthase (EC 2.3.3.5). Genes: WQQ_00070 (I7ZEF0)
  oxaloacetate + acetyl-CoA + H2O = citrate + CoA + H(+) [RHEA:16845]
  propanoyl-CoA + oxaloacetate + H2O = (2S,3S)-2-methylcitrate + CoA + H(+) [RHEA:23780]
Step 2 of 2: aconitate hydratase (EC 4.2.1.3). Genes: WQQ_44850 (I8T2C5)
  citrate = D-threo-isocitrate [RHEA:10336]
Step 2 of 2: aconitate hydratase (EC 4.2.1.3); 2-methylisocitrate dehydratase (EC 4.2.1.99). Genes: WQQ_44840 (I7Z8C2)
  citrate = D-threo-isocitrate [RHEA:10336]
  (2S,3R)-3-hydroxybutane-1,2,3-tricarboxylate = 2-methyl-cis-aconitate + H2O [RHEA:17941]

Sub-pathway: succinate from succinyl-CoA (ligase route)
Step 1 of 1: succinate--CoA ligase (ADP-forming) (EC 6.2.1.5); succinate--CoA ligase (GDP-forming) (EC 6.2.1.4). Genes: sucC (WQQ_24290, I7ZAZ9), sucD (WQQ_24300, I8T534)
  succinate + ATP + CoA = succinyl-CoA + ADP + phosphate [RHEA:17661]
  GTP + succinate + CoA = succinyl-CoA + GDP + phosphate [RHEA:22120]

Sub-pathway: fumarate from succinate (eukaryal route)
Step 1 of 1: succinate dehydrogenase (EC 1.3.5.1). Genes: WQQ_05760 (I7ZEV8)
  a quinone + succinate = fumarate + a quinol [RHEA:40523]

Sub-pathway: (S)-malate from fumarate
Step 1 of 1: fumarate hydratase (EC 4.2.1.2). Genes: fumC (WQQ_04470, I8T8M8)
  (S)-malate = fumarate + H2O [RHEA:12460]

Not placed at a step:
Other members. Genes: WQQ_05770 (I8T901), WQQ_09350 (I8TA86)
